Methylglyoxal Metabolism in Heliobacterium modesticaldum Ice1 Ice1 ATCC 51547
Subsystem of EMBL GEMs Heliobacterium modesticaldum Ice1 Ice1 ATCC 51547, a genome-scale metabolic model of Heliobacterium modesticaldum Ice1 Ice1 ATCC 51547. It holds 3 reactions and 1 gene.
The model file names no subsystems; reactions are grouped by the subsystem or pathway that their identifiers have in BiGG, VMH, KEGG or MetaCyc, so a group may be only a fragment of its pathway.

reaction | equation | compartment | EC | gene rule | PMID
GLYOX: Hydroxyacylglutathione hydrolase | H2O + (R)-S-Lactoylglutathione → Reduced glutathione + H+ + D-Lactate | cytosol | 3.1.2.6 | WP_012282907.1 | -
MGSA: Methylglyoxal synthase | Dihydroxyacetone phosphate → Methylglyoxal + Phosphate | cytosol | 4.2.3.3 | none (spontaneous) | -
LALDO3: L-Lactaldehyde:NADP+ 1-oxidoreductase | H+ + Methylglyoxal + NADPH → L-Lactaldehyde + NADP+ | cytosol | 1.2.1.49 | - | -